Histidine metabolism - Kazachstania africana
KEGG pathway kaf00340
Organism: Kazachstania africana (Eukaryotes > Fungi > Ascomycetes > Saccharomycetes)
Projected from a reference pathway through KEGG orthologs, so not all of it need apply to this organism.
Class: Metabolism > Amino acid metabolism

Histidine biosynthesis, PRPP => histidine (module M00026, complete in this genome)
Step 1: 5-Phospho-alpha-D-ribose 1-diphosphate <=> 1-(5-Phospho-D-ribosyl)-ATP. 1-(5-Phospho-D-ribosyl)-ATP + Diphosphate <=> ATP + 5-Phospho-alpha-D-ribose 1-diphosphate (R01071, EC 2.4.2.17). Catalysed by ATP phosphoribosyltransferase: KAFR0L00820 (KAFR_0L00820).
Step 2: 1-(5-Phospho-D-ribosyl)-ATP => Phosphoribosyl-AMP. 1-(5-Phospho-D-ribosyl)-ATP + H2O <=> Phosphoribosyl-AMP + Diphosphate (R04035, EC 3.6.1.31). Catalysed by phosphoribosyl-ATP pyrophosphohydrolase / phosphoribosyl-AMP cyclohydrolase / histidinol dehydrogenase: KAFR0D00420 (KAFR_0D00420).
Step 3: Phosphoribosyl-AMP => 5-(5-Phospho-D-ribosylaminoformimino)-1-(5-phosphoribosyl)-imidazole-4-carboxamide. Phosphoribosyl-AMP + H2O <=> 5-(5-Phospho-D-ribosylaminoformimino)-1-(5-phosphoribosyl)-imidazole-4-carboxamide (R04037, EC 3.5.4.19). Catalysed by phosphoribosyl-ATP pyrophosphohydrolase / phosphoribosyl-AMP cyclohydrolase / histidinol dehydrogenase: KAFR0D00420.
Step 4: 5-(5-Phospho-D-ribosylaminoformimino)-1-(5-phosphoribosyl)-imidazole-4-carboxamide <=> N-(5'-Phospho-D-1'-ribulosylformimino)-5-amino-1-(5''-phospho-D-ribosyl)-4-imidazolecarboxamide (R04640, EC 5.3.1.16). Catalysed by phosphoribosylformimino-5-aminoimidazole carboxamide ribotide isomerase: KAFR0A02660 (KAFR_0A02660).
Step 5: N-(5'-Phospho-D-1'-ribulosylformimino)-5-amino-1-(5''-phospho-D-ribosyl)-4-imidazolecarboxamide => D-erythro-1-(Imidazol-4-yl)glycerol 3-phosphate. N-(5'-Phospho-D-1'-ribulosylformimino)-5-amino-1-(5''-phospho-D-ribosyl)-4-imidazolecarboxamide + L-Glutamine <=> D-erythro-1-(Imidazol-4-yl)glycerol 3-phosphate + 1-(5'-Phosphoribosyl)-5-amino-4-imidazolecarboxamide + L-Glutamate (R04558, EC 4.3.2.10). Catalysed by imidazole glycerol-phosphate synthase: KAFR0G03620 (KAFR_0G03620).
Step 6: D-erythro-1-(Imidazol-4-yl)glycerol 3-phosphate => 3-(Imidazol-4-yl)-2-oxopropyl phosphate. D-erythro-1-(Imidazol-4-yl)glycerol 3-phosphate <=> 3-(Imidazol-4-yl)-2-oxopropyl phosphate + H2O (R03457, EC 4.2.1.19). Catalysed by imidazoleglycerol-phosphate dehydratase: KAFR0G02040 (KAFR_0G02040).
Step 7: 3-(Imidazol-4-yl)-2-oxopropyl phosphate <=> L-Histidinol phosphate. L-Histidinol phosphate + 2-Oxoglutarate <=> 3-(Imidazol-4-yl)-2-oxopropyl phosphate + L-Glutamate (R03243, EC 2.6.1.9). Catalysed by histidinol-phosphate aminotransferase: KAFR0J01580 (KAFR_0J01580).
Step 8: L-Histidinol phosphate => L-Histidinol. L-Histidinol phosphate + H2O <=> L-Histidinol + Orthophosphate (R03013, EC 3.1.3.15). Catalysed by histidinol-phosphatase (PHP family): KAFR0C04390 (KAFR_0C04390).
Step 9: L-Histidinol => L-Histidinal. L-Histidinol + NAD+ <=> L-Histidinal + NADH + H+ (R03012, EC 1.1.1.23). Catalysed by phosphoribosyl-ATP pyrophosphohydrolase / phosphoribosyl-AMP cyclohydrolase / histidinol dehydrogenase: KAFR0D00420.
Step 10: L-Histidinal => L-Histidine. L-Histidinal + H2O + NAD+ <=> L-Histidine + NADH + H+ (R01163, EC 1.1.1.23). Catalysed by phosphoribosyl-ATP pyrophosphohydrolase / phosphoribosyl-AMP cyclohydrolase / histidinol dehydrogenase: KAFR0D00420.

Further reactions
- Imidazole-4-acetaldehyde => Imidazole-4-acetate. Imidazole-4-acetaldehyde + NAD+ + H2O <=> Imidazole-4-acetate + NADH + H+ (R04065, EC 1.2.1.3). Catalysed by aldehyde dehydrogenase (NAD+): KAFR0A00560 (KAFR_0A00560), KAFR0A01210 (KAFR_0A01210), KAFR0B04820 (KAFR_0B04820), KAFR0C04880 (KAFR_0C04880), KAFR0L01040 (KAFR_0L01040).

Modules complete in this genome
- Histidine biosynthesis, PRPP => histidine (M00026)
